Pathway: Oxidative phosphorylation - Paenibacillus marchantiae
KEGG pathway pmah00190
Organism: Paenibacillus marchantiae (Prokaryotes > Bacteria > Bacilli > Paenibacillus)
Genes are placed on KEGG's reference pathway by orthology. The organism may not use every step.
Class: Metabolism > Energy metabolism

Reactions:
* Succinate + Quinone => Fumarate + Hydroquinone. Quinone + Succinate <=> Hydroquinone + Fumarate (R02164, EC 1.3.5.1). Catalysed by succinate dehydrogenase flavoprotein subunit: sdhA (PTQ21_31090); succinate dehydrogenase iron-sulfur subunit: sdhB (PTQ21_31085); succinate dehydrogenase cytochrome b subunit: PTQ21_31095.

Other genes on the map:
* PTQ21_31300: NAD(P)/FAD-dependent oxidoreductase [K03885; EC 1.6.5.9]
* PTQ21_03840: NAD(P)/FAD-dependent oxidoreductase [K03885; EC 1.6.5.9]
* PTQ21_31230: NAD(P)/FAD-dependent oxidoreductase [K03885; EC 1.6.5.9]
* PTQ21_25410: ubiquinol-cytochrome c reductase iron-sulfur subunit [K03886; EC 7.1.1.8]
* PTQ21_25405: cytochrome b6 [K03887; EC 7.1.1.8]
* PTQ21_25400: c-type cytochrome [K03888; EC 7.1.1.8]
* cyoE (PTQ21_17555): heme o synthase [K02257; EC 2.5.1.141]
* cyoE (PTQ21_19075): heme o synthase [K02257; EC 2.5.1.141]
* cyoE (PTQ21_00070): heme o synthase [K02257; EC 2.5.1.141]
* cyoD (PTQ21_00840): cytochrome o ubiquinol oxidase subunit IV [K02300]
* PTQ21_08150: cytochrome C oxidase subunit IV family protein [K02277; EC 7.1.1.9]
* PTQ21_08145: cytochrome (ubi)quinol oxidase subunit III [K02276; EC 7.1.1.9]
* ctaD (PTQ21_08140): cytochrome c oxidase subunit I [K02274; EC 7.1.1.9]
* coxB (PTQ21_08135): cytochrome c oxidase subunit II [K02275; EC 7.1.1.9]
* PTQ21_31345: COX15/CtaA family protein [K02259; EC 1.17.99.9]
* PTQ21_00850: cbb3-type cytochrome c oxidase subunit I [K02827; EC 7.1.1.5]
* cyoC (PTQ21_00845): cytochrome o ubiquinol oxidase subunit III [K02299]
* cyoA (PTQ21_00855): ubiquinol oxidase subunit II [K02297; EC 7.1.1.3]
* PTQ21_23860: cytochrome ubiquinol oxidase subunit I [K00425; EC 7.1.1.7]
* PTQ21_00665: cytochrome ubiquinol oxidase subunit I [K00425; EC 7.1.1.7]
* PTQ21_03500: cytochrome ubiquinol oxidase subunit I [K00425; EC 7.1.1.7]
* PTQ21_23855: cytochrome d ubiquinol oxidase subunit II [K00426; EC 7.1.1.7]
* PTQ21_00660: cytochrome d ubiquinol oxidase subunit II [K00426; EC 7.1.1.7]
* cydB (PTQ21_03495): cytochrome d ubiquinol oxidase subunit II [K00426; EC 7.1.1.7]
* atpA (PTQ21_02435): F0F1 ATP synthase subunit alpha [K02111; EC 7.1.2.2, 7.2.2.1]
* atpD (PTQ21_02425): F0F1 ATP synthase subunit beta [K02112; EC 7.1.2.2, 7.2.2.1]
* atpG (PTQ21_02430): ATP synthase F1 subunit gamma [K02115]
* PTQ21_02440: F0F1 ATP synthase subunit delta [K02113]
* PTQ21_02420: F0F1 ATP synthase subunit epsilon [K02114]
* atpB (PTQ21_02455): F0F1 ATP synthase subunit A [K02108]
* atpF (PTQ21_02445): F0F1 ATP synthase subunit B [K02109]
* atpE (PTQ21_02450): F0F1 ATP synthase subunit C [K02110]
* PTQ21_17900: manganese-dependent inorganic pyrophosphatase [K15986; EC 3.6.1.1]
* ppaX (PTQ21_05925): pyrophosphatase PpaX [K06019; EC 3.6.1.1]
* ppk1 (PTQ21_31265): polyphosphate kinase 1 [K00937; EC 2.7.4.1]

Modules complete in this genome:
* Cytochrome bc1 complex respiratory unit (M00151)
* Cytochrome c oxidase, prokaryotes (M00155)
* F-type ATPase, prokaryotes and chloroplasts (M00157)
